Organism: Solemya velesiana gill symbiont. Proteins placed by automatic annotation (unreviewed entries).

Sub-pathway: FMN from riboflavin (ATP route)
Step 1 of 1: riboflavin kinase (EC 2.7.1.26); FAD synthase (EC 2.7.7.2). Genes: BOW51_05660 (A0A1T2KV87)
  riboflavin + ATP = FMN + ADP + H(+) [RHEA:14357]
  FMN + ATP + H(+) = FAD + diphosphate [RHEA:17237]

Pathway: FMN biosynthesis (cofactor biosynthesis) in Solemya velesiana gill symbiont.
